Chorismate biosynthesis in Psychromicrobium lacuslunae

Class: Metabolic intermediate biosynthesis. Proteins placed by automatic annotation (unreviewed entries).

Sub-pathway: chorismate from D-erythrose 4-phosphate and phosphoenolpyruvate
Step 1 of 7: 3-deoxy-7-phosphoheptulonate synthase (EC 2.5.1.54). Genes: UM93_02780 (A0A0D4C348)
  D-erythrose 4-phosphate + phosphoenolpyruvate + H2O = 7-phospho-2-dehydro-3-deoxy-D-arabino-heptonate + phosphate [RHEA:14717]
Step 2 of 7: 3-dehydroquinate synthase (EC 4.2.3.4). Genes: aroB (UM93_04670, A0A0D4BXC6)
  7-phospho-2-dehydro-3-deoxy-D-arabino-heptonate = 3-dehydroquinate + phosphate [RHEA:21968]
Step 3 of 7: 3-dehydroquinate dehydratase (EC 4.2.1.10). Genes: aroQ (UM93_11345, A0A0D4C060)
  3-dehydroquinate = 3-dehydroshikimate + H2O [RHEA:21096]
Step 5 of 7: shikimate kinase (EC 2.7.1.71). Genes: aroK (UM93_04665, A0A0D4C2W3)
  shikimate + ATP = 3-phosphoshikimate + ADP + H(+) [RHEA:13121]
Step 6 of 7: 3-phosphoshikimate 1-carboxyvinyltransferase (EC 2.5.1.19). Genes: aroA (UM93_07390, A0A0D4BYH1)
  3-phosphoshikimate + phosphoenolpyruvate = 5-O-(1-carboxyvinyl)-3-phosphoshikimate + phosphate [RHEA:21256]
Step 7 of 7: chorismate synthase (EC 4.2.3.5). Genes: aroC (UM93_04660, A0A0D4BWY6)
  5-O-(1-carboxyvinyl)-3-phosphoshikimate = chorismate + phosphate [RHEA:21020]
